A KEGG organism pathway
Organism: Polynucleobacter yangtzensis (Prokaryotes > Bacteria > Betaproteobacteria > Polynucleobacter)
Derived from the reference map by orthology, which does not show that the pathway is active here.

[Reaction sequence 1 (genes listed for only part of it)]
1. UDP-N-acetyl-alpha-D-glucosamine => UDP-3-O-(3-hydroxytetradecanoyl)-N-acetylglucosamine. (3R)-3-Hydroxytetradecanoyl-[acyl-carrier protein] + UDP-N-acetyl-alpha-D-glucosamine <=> Acyl-carrier protein + UDP-3-O-(3-hydroxytetradecanoyl)-N-acetylglucosamine (R04567, EC 2.3.1.129). Catalysed by UDP-N-acetylglucosamine acyltransferase: lpxA (PKF023_05750).
2. UDP-3-O-(3-hydroxytetradecanoyl)-N-acetylglucosamine => UDP-3-O-(3-hydroxytetradecanoyl)-D-glucosamine. UDP-3-O-(3-hydroxytetradecanoyl)-N-acetylglucosamine + H2O <=> UDP-3-O-(3-hydroxytetradecanoyl)-D-glucosamine + Acetate (R04587, EC 3.5.1.108). Catalysed by UDP-3-O-[3-hydroxymyristoyl] N-acetylglucosamine deacetylase: lpxC (PKF023_01800).
3. UDP-3-O-(3-hydroxytetradecanoyl)-D-glucosamine => UDP-2,3-bis(3-hydroxytetradecanoyl)glucosamine. UDP-3-O-(3-hydroxytetradecanoyl)-D-glucosamine + (3R)-3-Hydroxytetradecanoyl-[acyl-carrier protein] <=> UDP-2,3-bis(3-hydroxytetradecanoyl)glucosamine + Acyl-carrier protein (R04550, EC 2.3.1.191). Catalysed by UDP-3-O-[3-hydroxymyristoyl] glucosamine N-acyltransferase: lpxD (PKF023_05730).
4. UDP-2,3-bis(3-hydroxytetradecanoyl)glucosamine => Lipid X. UDP-2,3-bis(3-hydroxytetradecanoyl)glucosamine + H2O <=> UMP + Lipid X (R04549, EC 3.6.1.54). Catalysed by UDP-2,3-diacylglucosamine hydrolase: lpxH (PKF023_08850).
5. UDP-2,3-bis(3-hydroxytetradecanoyl)glucosamine + Lipid X => Lipid A disaccharide. UDP-2,3-bis(3-hydroxytetradecanoyl)glucosamine + Lipid X <=> UDP + Lipid A disaccharide (R04606, EC 2.4.1.182). Catalysed by lipid-A-disaccharide synthase: lpxB (PKF023_05760).
6. Lipid A disaccharide => 2,3,2'3'-Tetrakis(3-hydroxytetradecanoyl)-D-glucosaminyl-1,6-beta-D-glucosamine 1,4'-bisphosphate. ATP + Lipid A disaccharide <=> ADP + 2,3,2'3'-Tetrakis(3-hydroxytetradecanoyl)-D-glucosaminyl-1,6-beta-D-glucosamine 1,4'-bisphosphate (R04657, EC 2.7.1.130). Catalysed by tetraacyldisaccharide 4'-kinase: lpxK (PKF023_02980).
7. 2,3,2'3'-Tetrakis(3-hydroxytetradecanoyl)-D-glucosaminyl-1,6-beta-D-glucosamine 1,4'-bisphosphate => 3-Deoxy-D-manno-octulosonyl-lipid IV(A). 2,3,2'3'-Tetrakis(3-hydroxytetradecanoyl)-D-glucosaminyl-1,6-beta-D-glucosamine 1,4'-bisphosphate + CMP-3-deoxy-D-manno-octulosonate <=> 3-Deoxy-D-manno-octulosonyl-lipid IV(A) + CMP (R04658, EC 2.4.99.12). Catalysed by 3-deoxy-D-manno-octulosonic-acid transferase: waaA (PKF023_16400).
8. 3-Deoxy-D-manno-octulosonyl-lipid IV(A) => KDO2-lipid IVA. 3-Deoxy-D-manno-octulosonyl-lipid IV(A) + CMP-3-deoxy-D-manno-octulosonate <=> KDO2-lipid IVA + CMP (R05074, EC 2.4.99.13). Catalysed by 3-deoxy-D-manno-octulosonic-acid transferase: waaA.
9. KDO2-lipid IVA => Lauroyl-KDO2-lipid IV(A). Dodecanoyl-[acyl-carrier protein] + KDO2-lipid IVA <=> Lauroyl-KDO2-lipid IV(A) + Acyl-carrier protein (R05146, EC 2.3.1.241). Catalysed by Kdo2-lipid IVA lauroyltransferase/acyltransferase: PKF023_18570, PKF023_18580.
10. Lauroyl-KDO2-lipid IV(A) => KDO2-lipid A. Reaction R05075. No gene is listed for this step.

[Further reactions]
KDO2-lipid A => (S)-2-Hydroxymyristate-modified lipid A. KDO2-lipid A + 2-Oxoglutarate + Oxygen <=> (S)-2-Hydroxymyristate-modified lipid A + Succinate + CO2 (R12210, EC 1.14.11.-). Catalysed by beta-hydroxylase: lpxO1 (PKF023_18810).
D-Arabinose 5-phosphate => 3-Deoxy-D-manno-octulosonate 8-phosphate. 3-Deoxy-D-manno-octulosonate 8-phosphate + Orthophosphate <=> Phosphoenolpyruvate + D-Arabinose 5-phosphate + H2O (R03254, EC 2.5.1.55). Catalysed by 2-dehydro-3-deoxyphosphooctonate aldolase (KDO 8-P synthase): kdsA (PKF023_09770).
3-Deoxy-D-manno-octulosonate 8-phosphate => 3-Deoxy-D-manno-octulosonate. 3-Deoxy-D-manno-octulosonate 8-phosphate + H2O <=> 3-Deoxy-D-manno-octulosonate + Orthophosphate (R03350, EC 3.1.3.45). Catalysed by 3-deoxy-D-manno-octulosonate 8-phosphate phosphatase (KDO 8-P phosphatase): PKF023_17620.
3-Deoxy-D-manno-octulosonate => CMP-3-deoxy-D-manno-octulosonate. CTP + 3-Deoxy-D-manno-octulosonate <=> Diphosphate + CMP-3-deoxy-D-manno-octulosonate (R03351, EC 2.7.7.38). Catalysed by 3-deoxy-manno-octulosonate cytidylyltransferase (CMP-KDO synthetase): kdsB (PKF023_02960).
Sedoheptulose 7-phosphate <=> D-glycero-beta-D-manno-Heptose 7-phosphate (R05645, EC 5.3.1.28). Catalysed by D-sedoheptulose 7-phosphate isomerase: gmhA_1 (PKF023_00320), gmhA_2 (PKF023_03500).
D-glycero-beta-D-manno-Heptose 7-phosphate => D-glycero-beta-D-manno-Heptose 1,7-bisphosphate. ATP + D-glycero-beta-D-manno-Heptose 7-phosphate <=> ADP + D-glycero-beta-D-manno-Heptose 1,7-bisphosphate (R05646, EC 2.7.1.167). Catalysed by D-glycero-beta-D-manno-heptose-7-phosphate kinase: waaE (PKF023_14320).
D-glycero-beta-D-manno-Heptose 1,7-bisphosphate => D-glycero-beta-D-manno-Heptose 1-phosphate. D-glycero-beta-D-manno-Heptose 1,7-bisphosphate + H2O <=> D-glycero-beta-D-manno-Heptose 1-phosphate + Orthophosphate (R05647, EC 3.1.3.82). Catalysed by D-glycero-D-manno-heptose 1,7-bisphosphate phosphatase: PKF023_17190.
D-glycero-beta-D-manno-Heptose 1-phosphate => ADP-D-glycero-beta-D-manno-heptose. ATP + D-glycero-beta-D-manno-Heptose 1-phosphate <=> Diphosphate + ADP-D-glycero-beta-D-manno-heptose (R05644, EC 2.7.7.70). Catalysed by D-glycero-beta-D-manno-heptose 1-phosphate adenylyltransferase: PKF023_18230.
ADP-D-glycero-beta-D-manno-heptose <=> ADP-L-glycero-beta-D-manno-heptose (R05176, EC 5.1.3.20). Catalysed by ADP-L-glycero-D-manno-heptose 6-epimerase: hldD (PKF023_14310).
Sedoheptulose 7-phosphate <=> D-glycero-alpha-D-manno-Heptose 7-phosphate (R09769, EC 5.3.1.28). Catalysed by D-sedoheptulose 7-phosphate isomerase: gmhA_1, gmhA_2.
D-glycero-alpha-D-manno-Heptose 7-phosphate => D-glycero-alpha-D-manno-Heptose 1,7-bisphosphate. D-glycero-alpha-D-manno-Heptose 7-phosphate + ATP <=> D-glycero-alpha-D-manno-Heptose 1,7-bisphosphate + ADP (R09770, EC 2.7.1.168). Catalysed by D-glycero-alpha-D-manno-heptose-7-phosphate kinase: PKF023_03470.
D-glycero-alpha-D-manno-Heptose 1,7-bisphosphate => D-glycero-alpha-D-manno-Heptose 1-phosphate. D-glycero-alpha-D-manno-Heptose 1,7-bisphosphate + H2O <=> D-glycero-alpha-D-manno-Heptose 1-phosphate + Orthophosphate (R09771, EC 3.1.3.83). Catalysed by D-glycero-D-manno-heptose 1,7-bisphosphate phosphatase: PKF023_17190.
Octadecanoyl-[acyl-carrier protein] + H. pylori KDO2-lipid IVA <=> Stearoyl-KDO2-lipid IVA + Acyl-carrier protein (R12193, EC 2.3.1.-). Catalysed by Kdo2-lipid IVA lauroyltransferase/acyltransferase: PKF023_18570, PKF023_18580.
D-Arabinose 5-phosphate <=> D-Ribulose 5-phosphate (R01530, EC 5.3.1.13). Catalysed by arabinose-5-phosphate isomerase: PKF023_17610.
3-Deoxy-D-manno-octulosonyl-lipid IV(A) + CMP-3-deoxy-D-manno-octulosonate <=> Di[3-deoxy-D-manno-octulosonyl]-lipid IV(A) + CMP (R06285, EC 2.4.99.13). Catalysed by 3-deoxy-D-manno-octulosonic-acid transferase: waaA.

[Other genes on the map]
waaC1 (PKF023_02670): LPS heptosyltransferase-1 [K02841; EC 2.4.99.23]
waaF (PKF023_16640): ADP-heptose--LPS heptosyltransferase II [K02843; EC 2.4.99.24]

The pathway described above: Lipopolysaccharide biosynthesis - Polynucleobacter yangtzensis
KEGG pathway pyt00540
Class: Metabolism > Glycan biosynthesis and metabolism
